Purine nucleoside salvage in Clostridium carboxidivorans P7

Class: Purine metabolism. Proteins placed by automatic annotation (unreviewed entries).

Member: purine-nucleoside phosphorylase (EC 2.4.2.1). Genes: CcarbDRAFT_2624 (C6PV07)
  a purine 2'-deoxy-D-ribonucleoside + phosphate = a purine nucleobase + 2-deoxy-alpha-D-ribose 1-phosphate [RHEA:36431]
